GDP-alpha-D-mannose biosynthesis in Carica papaya

Class: Nucleotide-sugar biosynthesis. Proteins placed by automatic annotation (unreviewed entries).

Other members. Genes: GMP (B8Y688)
